A KEGG organism pathway
Organism: Dalotia coriaria (greenhouse rove beetle) (Eukaryotes > Animals > Insects > Coleoptera)
Genes are placed on KEGG's reference pathway by orthology. The organism may not use every step.
Only part of this genome's gene assignments is listed here.

[Interactions and regulation (reference wiring, genes placed by orthology)]
- 135796627 [COL4A] activates 135803942 [ITGB1].
- LanB2/135796881 [LAMB1] activates 135803942 [ITGB1].
- 135796627 [COL4A] activates 135803942 [ITGB1].
- LanB2/135796881 [LAMB1] activates 135803942 [ITGB1].
- LanB2/135796881 [LAMB1] activates 135803942 [ITGB1].
- 135796627 [COL4A] activates 135803942 [ITGB1].
- 135796627 [COL4A] activates 135803942 [ITGB1].
- LanB2/135796881 [LAMB1] activates 135803942 [ITGB1].
- 135796627 [COL4A] activates 135803942 [ITGB1].
- 135796627 [COL4A] activates 135803942 [ITGB1].
- LanB2/135796881 [LAMB1] activates 135803942 [ITGB1].
- LanB2/135796881 [LAMB1] activates 135803942 [ITGB1].

[Genes]
- LanB2 (135796023): laminin, gamma 1 [K05635]
- 135796881: laminin, beta 1 [K05636]
- 135803942: integrin beta 1 [K05719]
- 135796627: LOW QUALITY PROTEIN: collagen alpha-1(III) chain-like [K06237]

The pathway described above: ECM-receptor interaction - Dalotia coriaria (greenhouse rove beetle)
KEGG pathway dcor04512
Class: Environmental Information Processing > Signaling molecules and interaction

The extracellular matrix (ECM) consists of a complex mixture of structural and functional macromolecules and serves an important role in tissue and organ morphogenesis and in the maintenance of cell and tissue structure and function. Specific interactions between cells and the ECM are mediated by transmembrane molecules, mainly integrins and perhaps also proteoglycans, CD36, or other cell-surface-associated components. These interactions lead to a direct or indirect control of cellular activities such as adhesion, migration, differentiation, proliferation, and apoptosis. In addition, integrins function as mechanoreceptors and provide a force-transmitting physical link between the ECM and the cytoskeleton. Integrins are a family of glycosylated, heterodimeric transmembrane adhesion receptors that consist of noncovalently bound alpha- and beta-subunits.
